NAD(+) biosynthesis in Klebsiella michiganensis KCTC 1686

Class: Cofactor biosynthesis. Proteins placed by automatic annotation (unreviewed entries).

Sub-pathway: iminoaspartate from L-aspartate (oxidase route)
Step 1 of 1: L-aspartate oxidase (EC 1.4.3.16). Genes: KOX_27585 (A0A0H3HI77)
  L-aspartate + O2 = iminosuccinate + H2O2 [RHEA:25876]

Sub-pathway: nicotinate D-ribonucleotide from nicotinate
Step 1 of 1: nicotinate phosphoribosyltransferase (EC 6.3.4.21). Genes: pncB (KOX_16110, A0A0H3H921)
  5-phospho-alpha-D-ribose 1-diphosphate + nicotinate + ATP + H2O = nicotinate beta-D-ribonucleotide + ADP + phosphate + diphosphate [RHEA:36163]

Sub-pathway: deamido-NAD(+) from nicotinate D-ribonucleotide
Step 1 of 1: nicotinate-nucleotide adenylyltransferase (EC 2.7.7.18). Genes: nadD (KOX_14250, A0A0H3H7V3)
  nicotinate beta-D-ribonucleotide + ATP + H(+) = deamido-NAD(+) + diphosphate [RHEA:22860]

Sub-pathway: NAD(+) from deamido-NAD(+) (ammonia route)
Step 1 of 1: NAD(+) synthase (EC 6.3.1.5). Genes: nadE (KOX_18185, A0A0H3HA72)
  deamido-NAD(+) + NH4(+) + ATP = AMP + diphosphate + NAD(+) + H(+) [RHEA:21188]

Sub-pathway: quinolinate from iminoaspartate
Step 1 of 1: quinolinate synthase (EC 2.5.1.72). Genes: nadA (KOX_14740, A0A0H3HAU4)
  iminosuccinate + dihydroxyacetone phosphate = quinolinate + phosphate + 2 H2O + H(+) [RHEA:25888]

Not placed at a step:
Other members. Genes: KOX_11010 (A0A0H3H6I1)
